Coenzyme metabolism > tetrapyrrol biosynthesis > heme biosynthesis and modification
Brassica oleracea, MapMan bin assignment (PLAZA 5.0)

Identifier: 7.12.5
Parent bin: Coenzyme metabolism > tetrapyrrol biosynthesis
Child terms with annotated genes: Coenzyme metabolism > tetrapyrrol biosynthesis > heme biosynthesis and modification > ferrochelatase (2); Coenzyme metabolism > tetrapyrrol biosynthesis > heme biosynthesis and modification > heme oxygenase (5); Coenzyme metabolism > tetrapyrrol biosynthesis > heme biosynthesis and modification > phytochromobilin synthase (2)

Coenzyme metabolism > tetrapyrrol biosynthesis > heme biosynthesis and modification > ferrochelatase (2):
- BolC7t44726H
- BolC8t51382H

Coenzyme metabolism > tetrapyrrol biosynthesis > heme biosynthesis and modification > heme oxygenase (5):
BolC5t31498H, BolC5t31955H, BolC7t43084H, BolC9t55217H, BolC9t55219H

Coenzyme metabolism > tetrapyrrol biosynthesis > heme biosynthesis and modification > phytochromobilin synthase (2):
BolC3t16647H, BolC5t34532H
